2795027.4 (emmamglass/ProbioticsAndWomensHealth): Ether lipid metabolism
Organism: Capnocytophaga periodontitidis
3 reactions and 2 genes.
The model file names no subsystems; reactions are grouped by the subsystem or pathway that their identifiers have in BiGG, VMH, KEGG or MetaCyc, so a group may be only a fragment of its pathway.
Gene identifiers with a prefix, such as fsi:Flexsi_0525, appear to be sequence matches in KEGG and can belong to other species.

1. R07385 (rxn33140_c), EC 3.1.4.4
   Plasmenylethanolamine + H2O <=> Aminoethanol + 2-Acyl-1-(1-alkenyl)-sn-glycero-3-phosphate + H+  (cytosol)
   Genes: fsi:Flexsi_0525

2. Plasmanylcholine 2-acylhydrolase (rxn07264_c), EC 3.1.1.4
   1-Radyl-2-acyl-sn-glycero-3-phosphocholine + H2O <=> 1-Alkyl-sn-glycero-3-phosphocholine + Carboxylic acid + H+  (cytosol)
   Genes: cspu:CGC55_01970

3. Plasmenylethanolamine 2-acylhydrolase (rxn07256_c), EC 3.1.1.4
   H2O + Plasmenylethanolamine <=> 1-Alkenylglycerophosphoethanolamine + Carboxylic acid + H+  (cytosol)
   Genes: cspu:CGC55_01970